Oxidative phosphorylation in Penelope pileata

Class: Energy metabolism. Proteins placed by automatic annotation (unreviewed entries).

Other members. Genes: Cox7c (PENPIL_R04533, A0A851N5U1), Cox7b (PENPIL_R14010, A0A851NZE8), Cox6a1 (PENPIL_R03192, A0A851P4K1), Cox5a (PENPIL_R03373, A0A851P536), Cox4i1 (PENPIL_R00351, A0A851PCY2)
